Organism: Brenneria goodwinii. Proteins placed by automatic annotation (unreviewed entries).

Member: dTDP-4-amino-4,6-dideoxygalactose transaminase (EC 2.6.1.59). Genes: wecE (BN1221_01893, A0A0G4JU85)
  dTDP-4-amino-4,6-dideoxy-alpha-D-galactose + 2-oxoglutarate = dTDP-4-dehydro-6-deoxy-alpha-D-glucose + L-glutamate [RHEA:10368]
Member: UDP-N-acetylglucosamine 2-epimerase (non-hydrolyzing) (EC 5.1.3.14). Genes: wecB (BN1221_01889, A0A0G4JU35)
  UDP-N-acetyl-alpha-D-glucosamine = UDP-N-acetyl-alpha-D-mannosamine [RHEA:17213]
Member: UDP-N-acetyl-D-mannosamine dehydrogenase (EC 1.1.1.336). Genes: wecC (BN1221_01890, A0A0G4JU48)
  UDP-N-acetyl-alpha-D-mannosamine + 2 NAD(+) + H2O = UDP-N-acetyl-alpha-D-mannosaminouronate + 2 NADH + 3 H(+) [RHEA:25780]
Member: UDP-N-acetylglucosamine--undecaprenyl-phosphate N-acetylglucosaminephosphotransferase (EC 2.7.8.33). Genes: wecA (BN1221_00040c, A0A0G4JP09), wecA (BN1221_01887, A0A0G4JU49)
  di-trans,octa-cis-undecaprenyl phosphate + UDP-N-acetyl-alpha-D-glucosamine = N-acetyl-alpha-D-glucosaminyl-di-trans,octa-cis-undecaprenyl diphosphate + UMP [RHEA:28090]
Member: lipopolysaccharide N-acetylmannosaminouronosyltransferase (EC 2.4.1.180). Genes: wecG (BN1221_01897, A0A0G4JU61)
  UDP-N-acetyl-alpha-D-mannosaminouronate + N-acetyl-alpha-D-glucosaminyl-di-trans,octa-cis-undecaprenyl diphosphate = beta-D-ManNAcA-(1->4)-alpha-D-GlcNAc-di-trans,octa-cis-undecaprenyl diphosphate + UDP + H(+) [RHEA:28366]
Member: TDP-N-acetylfucosamine:lipid II N-acetylfucosaminyltransferase (EC 2.4.1.325). Genes: wecF (BN1221_01895, A0A0G4JU53)
  beta-D-ManNAcA-(1->4)-alpha-D-GlcNAc-di-trans,octa-cis-undecaprenyl diphosphate + dTDP-4-acetamido-4,6-dideoxy-alpha-D-galactose = alpha-D-FucNAc4-(1->4)-beta-D-ManNAcA-(1->4)-D-GlcNAc-undecaprenyl diphosphate + dTDP + H(+) [RHEA:28759]
Member: dTDP-4-amino-4,6-dideoxy-D-galactose acyltransferase (EC 2.3.1.210). Genes: wecD (BN1221_01892, A0A0G4JU56)
  dTDP-4-amino-4,6-dideoxy-alpha-D-galactose + acetyl-CoA = dTDP-4-acetamido-4,6-dideoxy-alpha-D-galactose + CoA + H(+) [RHEA:34443]
Other members. Genes: wecH (BN1221_01730, A0A0G4JTR5), wzxE (BN1221_01894, A0A0G4JU40), wzzE (BN1221_01888, A0A0G4JU80), wzyE (BN1221_01896, A0A0G4JUQ0)

Pathway: enterobacterial common antigen biosynthesis (bacterial outer membrane biogenesis) in Brenneria goodwinii.
